One subsystem of EMBL GEMs Gallaecimonas xiamenensis 3 C 1, a genome-scale metabolic model of Gallaecimonas xiamenensis 3 C 1: 12 reactions and 9 genes.
The model file names no subsystems; reactions are grouped by the subsystem or pathway that their identifiers have in BiGG, VMH, KEGG or MetaCyc, so a group may be only a fragment of its pathway.

1. Murein D,D-carboxypeptidase (murein5p3p) (periplasm), EC 3.4.16.4
   H2O + Two linked disacharide pentapeptide and tripeptide murein units (uncrosslinked, middle of chain) => D-Alanine + Two linked disacharide tetrapeptide and tripeptide murein units (uncrosslinked, middle of chain)  (periplasm)
   Genes: WP_008482172.1 or WP_008486699.1

2. Murein polymerizing transglycosylase
   2 Undecaprenyl-diphospho-N-acetylmuramoyl-(N-acetylglucosamine)-L-ala-D-glu-meso-2,6-diaminopimeloyl-D-ala-D-ala [cytosol] => 2 H+ [cytosol] + 2 Undecaprenyl diphosphate [cytosol] + Two linked disacharide pentapeptide murein units (uncrosslinked, middle of chain) [periplasm]
   Genes: WP_008482751.1 or WP_008484545.1 or WP_008484800.1 or (WP_008482751.1 and WP_008486401.1) or (WP_008484545.1 and WP_008486401.1) or (WP_008484800.1 and WP_008486401.1)

3. Murein crosslinking transpeptidase 1A:(A2pm->D-ala) (periplasm)
   Two linked disacharide pentapeptide murein units (uncrosslinked, middle of chain) => D-Alanine + Two disacharide linked murein units, pentapeptide crosslinked tetrapeptide (A2pm->D-ala) (middle of chain)  (periplasm)
   Genes: WP_008482751.1 or WP_008484545.1 or WP_008485230.1 or WP_008486695.1

4. Murein D,D-carboxypeptidase (murein5px4p) (periplasm), EC 3.4.16.4
   H2O + Two disacharide linked murein units, pentapeptide crosslinked tetrapeptide (A2pm->D-ala) (middle of chain) => D-Alanine + Two disacharide linked murein units, tetrapeptide corsslinked tetrapeptide (A2pm->D-ala) (middle of chain)  (periplasm)
   Genes: WP_008482172.1 or WP_008486699.1

5. Murein L,D-carboxypeptidase (murein5px4p) (periplasm), EC 3.4.17.13
   H2O + Two disacharide linked murein units, pentapeptide crosslinked tetrapeptide (A2pm->D-ala) (middle of chain) => D-Alanyl-D-alanine + Two disacharide linked murein units, tripeptide crosslinked tetrapeptide (A2pm->D-ala) (middle of chain)  (periplasm)

6. Murein crosslinking transpeptidase 1B:(A2pm->A2pm) (periplasm)
   Two linked disacharide pentapeptide murein units (uncrosslinked, middle of chain) => D-Alanyl-D-alanine + Two disacharide linked murein units, pentapeptide corsslinked tripeptide (A2pm->A2pm) (middle of chain)  (periplasm)
   Genes: WP_008482751.1 or WP_008484545.1

7. Murein L,D-carboxypeptidase (murein5px3p) (periplasm), EC 3.4.17.13
   H2O + Two disacharide linked murein units, pentapeptide corsslinked tripeptide (A2pm->A2pm) (middle of chain) => D-Alanyl-D-alanine + Two disacharide linked murein units, tripeptide crosslinked tripeptide (A2pm->A2pm) (middle of chain)  (periplasm)

8. Murein D,D-carboxypeptidase (murein5p5p) (periplasm), EC 3.4.16.4
   H2O + Two linked disacharide pentapeptide murein units (uncrosslinked, middle of chain) => D-Alanine + Two linked disacharide pentapeptide and tetrapeptide murein units (uncrosslinked, middle of chain)  (periplasm)
   Genes: WP_008482172.1 or WP_008486699.1

9. Murein D,D-carboxypeptidase (murein5p4p) (periplasm), EC 3.4.16.4
   H2O + Two linked disacharide pentapeptide and tetrapeptide murein units (uncrosslinked, middle of chain) => D-Alanine + Two linked disacharide tetrapeptide murein units (uncrosslinked, middle of chain)  (periplasm)
   Genes: WP_008482172.1 or WP_008486699.1

10. Murein polymerizing transglycosylase 2 (three linked units)
   Undecaprenyl-diphospho-N-acetylmuramoyl-(N-acetylglucosamine)-L-ala-D-glu-meso-2,6-diaminopimeloyl-D-ala-D-ala [cytosol] + Two linked disacharide pentapeptide murein units (uncrosslinked, middle of chain) [periplasm] => H+ [cytosol] + Undecaprenyl diphosphate [cytosol] + Three linked disacharide pentapeptide murein units (uncrosslinked, middle of chain) [periplasm]
   Genes: WP_008482751.1 or WP_008484030.1 or WP_008484545.1 or WP_008484800.1 or (WP_008482751.1 and WP_008486401.1) or (WP_008484545.1 and WP_008486401.1) or (WP_008484800.1 and WP_008486401.1)

11. Murein crosslinking transpeptidase 1A:(A2pm->D-ala) (periplasm)
   Three linked disacharide pentapeptide murein units (uncrosslinked, middle of chain) => 2 D-Alanine + Three disacharide linked murein units (pentapeptide crosslinked tetrapeptide (A2pm->D-ala) tetrapeptide corsslinked tetrapeptide (A2pm->D-ala)) (middle of chain)  (periplasm)
   Genes: WP_008482751.1 or WP_008484545.1 or WP_008485230.1 or WP_008486695.1

12. Murein D,D-carboxypeptidase (murein5px4px4p) (periplasm), EC 3.4.16.4
   H2O + Three disacharide linked murein units (pentapeptide crosslinked tetrapeptide (A2pm->D-ala) tetrapeptide corsslinked tetrapeptide (A2pm->D-ala)) (middle of chain) => D-Alanine + Three disacharide linked murein units (tetrapeptide crosslinked tetrapeptide (A2pm->D-ala) & tetrapeptide corsslinked tetrapeptide (A2pm->D-ala)) (middle of chain)  (periplasm)
   Genes: WP_008482172.1 or WP_008486699.1

Genes: WP_008482751.1, WP_008484545.1, WP_008485230.1, WP_008486695.1, WP_008482172.1, WP_008486699.1, WP_008484800.1, WP_008486401.1, WP_008484030.1

Subsystem: Murein Biosynthesis